Fatty acid degradation - Athalia rosae (coleseed sawfly)
KEGG pathway aroa00071
Organism: Athalia rosae (coleseed sawfly) (Eukaryotes > Animals > Insects > Hymenoptera)
Derived from the reference map by orthology, which does not show that the pathway is active here.
Class: Metabolism > Lipid metabolism

beta-Oxidation (module M00087, complete in this genome)
1) Palmitoyl-CoA => trans-Hexadec-2-enoyl-CoA. Palmitoyl-CoA + FAD <=> trans-Hexadec-2-enoyl-CoA + FADH2 (R01279, EC 1.3.3.6, 1.3.8.7, 1.3.8.9). Catalysed by acyl-CoA oxidase: 105685367, Acox3 (105686532), ACOX1 (105687126); acyl-CoA dehydrogenase: Mcad (105689517); very long chain acyl-CoA dehydrogenase: Acadvl (105683850).
2) trans-Hexadec-2-enoyl-CoA <=> (S)-3-Hydroxyhexadecanoyl-CoA. (S)-3-Hydroxyhexadecanoyl-CoA <=> trans-Hexadec-2-enoyl-CoA + H2O (R04738, EC 4.2.1.17). Catalysed by enoyl-CoA hydratase: 105689950; enoyl-CoA hydratase / long-chain 3-hydroxyacyl-CoA dehydrogenase: Mtpalpha (105691842).
3) (S)-3-Hydroxyhexadecanoyl-CoA <=> 3-Oxopalmitoyl-CoA. (S)-3-Hydroxyhexadecanoyl-CoA + NAD+ <=> 3-Oxopalmitoyl-CoA + NADH + H+ (R04737, EC 1.1.1.211, 1.1.1.35). Catalysed by 3-hydroxyacyl-CoA dehydrogenase: 105687555; enoyl-CoA hydratase / long-chain 3-hydroxyacyl-CoA dehydrogenase: Mtpalpha.
4) 3-Oxopalmitoyl-CoA <=> Tetradecanoyl-CoA + Acetyl-CoA. Tetradecanoyl-CoA + Acetyl-CoA <=> CoA + 3-Oxopalmitoyl-CoA (R03991, EC 2.3.1.16). Catalysed by acetyl-CoA acyltransferase 2: yip2 (105693929); acetyl-CoA acyltransferase: Mtpbeta (105691526).
5) Tetradecanoyl-CoA => trans-Tetradec-2-enoyl-CoA. Tetradecanoyl-CoA + FAD <=> trans-Tetradec-2-enoyl-CoA + FADH2 (R03990, EC 1.3.3.6, 1.3.8.7, 1.3.8.9). Catalysed by acyl-CoA oxidase: 105685367, Acox3, ACOX1; acyl-CoA dehydrogenase: Mcad; very long chain acyl-CoA dehydrogenase: Acadvl.
6) trans-Tetradec-2-enoyl-CoA <=> (S)-3-Hydroxytetradecanoyl-CoA. (S)-3-Hydroxytetradecanoyl-CoA <=> trans-Tetradec-2-enoyl-CoA + H2O (R04740, EC 4.2.1.17). Catalysed by enoyl-CoA hydratase: 105689950; enoyl-CoA hydratase / long-chain 3-hydroxyacyl-CoA dehydrogenase: Mtpalpha.
7) (S)-3-Hydroxytetradecanoyl-CoA <=> 3-Oxotetradecanoyl-CoA. (S)-3-Hydroxytetradecanoyl-CoA + NAD+ <=> 3-Oxotetradecanoyl-CoA + NADH (R04739, EC 1.1.1.211, 1.1.1.35). Catalysed by 3-hydroxyacyl-CoA dehydrogenase: 105687555; enoyl-CoA hydratase / long-chain 3-hydroxyacyl-CoA dehydrogenase: Mtpalpha.
8) 3-Oxotetradecanoyl-CoA <=> Lauroyl-CoA + Acetyl-CoA. Lauroyl-CoA + Acetyl-CoA <=> CoA + 3-Oxotetradecanoyl-CoA (R03858, EC 2.3.1.16). Catalysed by acetyl-CoA acyltransferase 2: yip2; acetyl-CoA acyltransferase: Mtpbeta.
9) Lauroyl-CoA => 2-trans-Dodecenoyl-CoA. Lauroyl-CoA + FAD <=> 2-trans-Dodecenoyl-CoA + FADH2 (R03857, EC 1.3.3.6, 1.3.8.7). Catalysed by acyl-CoA oxidase: 105685367, Acox3, ACOX1; acyl-CoA dehydrogenase: Mcad.
10) 2-trans-Dodecenoyl-CoA <=> (S)-3-Hydroxydodecanoyl-CoA. (S)-3-Hydroxydodecanoyl-CoA <=> 2-trans-Dodecenoyl-CoA + H2O (R04170, EC 4.2.1.17). Catalysed by enoyl-CoA hydratase: 105689950; enoyl-CoA hydratase / long-chain 3-hydroxyacyl-CoA dehydrogenase: Mtpalpha.
11) (S)-3-Hydroxydodecanoyl-CoA <=> 3-Oxododecanoyl-CoA. (S)-3-Hydroxydodecanoyl-CoA + NAD+ <=> 3-Oxododecanoyl-CoA + NADH + H+ (R04741, EC 1.1.1.211, 1.1.1.35). Catalysed by 3-hydroxyacyl-CoA dehydrogenase: 105687555; enoyl-CoA hydratase / long-chain 3-hydroxyacyl-CoA dehydrogenase: Mtpalpha.
12) 3-Oxododecanoyl-CoA <=> Decanoyl-CoA + Acetyl-CoA. Decanoyl-CoA + Acetyl-CoA <=> CoA + 3-Oxododecanoyl-CoA (R04742, EC 2.3.1.16). Catalysed by acetyl-CoA acyltransferase 2: yip2; acetyl-CoA acyltransferase: Mtpbeta.
13) Decanoyl-CoA => trans-Dec-2-enoyl-CoA. Decanoyl-CoA + FAD <=> trans-Dec-2-enoyl-CoA + FADH2 (R04754, EC 1.3.3.6, 1.3.8.7). Catalysed by acyl-CoA oxidase: 105685367, Acox3, ACOX1; acyl-CoA dehydrogenase: Mcad.
14) trans-Dec-2-enoyl-CoA <=> (S)-Hydroxydecanoyl-CoA. (S)-Hydroxydecanoyl-CoA <=> trans-Dec-2-enoyl-CoA + H2O (R04744, EC 4.2.1.17). Catalysed by enoyl-CoA hydratase: 105689950; enoyl-CoA hydratase / long-chain 3-hydroxyacyl-CoA dehydrogenase: Mtpalpha.
15) (S)-Hydroxydecanoyl-CoA <=> 3-Oxodecanoyl-CoA. (S)-Hydroxydecanoyl-CoA + NAD+ <=> 3-Oxodecanoyl-CoA + NADH + H+ (R04743, EC 1.1.1.211, 1.1.1.35). Catalysed by 3-hydroxyacyl-CoA dehydrogenase: 105687555; enoyl-CoA hydratase / long-chain 3-hydroxyacyl-CoA dehydrogenase: Mtpalpha.
16) 3-Oxodecanoyl-CoA <=> Octanoyl-CoA + Acetyl-CoA. Octanoyl-CoA + Acetyl-CoA <=> CoA + 3-Oxodecanoyl-CoA (R03778, EC 2.3.1.16). Catalysed by acetyl-CoA acyltransferase 2: yip2; acetyl-CoA acyltransferase: Mtpbeta.
17) Octanoyl-CoA => trans-Oct-2-enoyl-CoA. Octanoyl-CoA + FAD <=> trans-Oct-2-enoyl-CoA + FADH2 (R03777, EC 1.3.3.6, 1.3.8.7). Catalysed by acyl-CoA oxidase: 105685367, Acox3, ACOX1; acyl-CoA dehydrogenase: Mcad.
18) trans-Oct-2-enoyl-CoA <=> (S)-3-Hydroxyoctanoyl-CoA. (S)-3-Hydroxyoctanoyl-CoA <=> trans-Oct-2-enoyl-CoA + H2O (R04746, EC 4.2.1.17). Catalysed by enoyl-CoA hydratase: 105689950; enoyl-CoA hydratase / long-chain 3-hydroxyacyl-CoA dehydrogenase: Mtpalpha.
19) (S)-3-Hydroxyoctanoyl-CoA <=> 3-Oxooctanoyl-CoA. (S)-3-Hydroxyoctanoyl-CoA + NAD+ <=> 3-Oxooctanoyl-CoA + NADH + H+ (R04745, EC 1.1.1.211, 1.1.1.35). Catalysed by 3-hydroxyacyl-CoA dehydrogenase: 105687555; enoyl-CoA hydratase / long-chain 3-hydroxyacyl-CoA dehydrogenase: Mtpalpha.
20) 3-Oxooctanoyl-CoA <=> Hexanoyl-CoA + Acetyl-CoA. Hexanoyl-CoA + Acetyl-CoA <=> CoA + 3-Oxooctanoyl-CoA (R04747, EC 2.3.1.16). Catalysed by acetyl-CoA acyltransferase 2: yip2; acetyl-CoA acyltransferase: Mtpbeta.
21) Hexanoyl-CoA => trans-Hex-2-enoyl-CoA. Hexanoyl-CoA + FAD <=> trans-Hex-2-enoyl-CoA + FADH2 (R04751, EC 1.3.3.6, 1.3.8.1, 1.3.8.5, 1.3.8.7). Catalysed by acyl-CoA oxidase: 105685367, Acox3, ACOX1; butyryl-CoA dehydrogenase: Arc42 (105684831); acyl-CoA dehydrogenase: Mcad; short-chain 2-methylacyl-CoA dehydrogenase: 105688408.
22) trans-Hex-2-enoyl-CoA <=> (S)-Hydroxyhexanoyl-CoA. (S)-Hydroxyhexanoyl-CoA <=> trans-Hex-2-enoyl-CoA + H2O (R04749, EC 4.2.1.17). Catalysed by enoyl-CoA hydratase: 105689950; enoyl-CoA hydratase / long-chain 3-hydroxyacyl-CoA dehydrogenase: Mtpalpha.
23) (S)-Hydroxyhexanoyl-CoA <=> 3-Oxohexanoyl-CoA. (S)-Hydroxyhexanoyl-CoA + NAD+ <=> 3-Oxohexanoyl-CoA + NADH + H+ (R04748, EC 1.1.1.211, 1.1.1.35). Catalysed by 3-hydroxyacyl-CoA dehydrogenase: 105687555; enoyl-CoA hydratase / long-chain 3-hydroxyacyl-CoA dehydrogenase: Mtpalpha.
24) 3-Oxohexanoyl-CoA <=> Butanoyl-CoA + Acetyl-CoA. Acetyl-CoA + Butanoyl-CoA <=> CoA + 3-Oxohexanoyl-CoA (R01177, EC 2.3.1.16, 2.3.1.9). Catalysed by acetyl-CoA C-acetyltransferase: Acat2 (105689674), Acat1 (105690718); acetyl-CoA acyltransferase 2: yip2; acetyl-CoA acyltransferase: Mtpbeta.
25) Butanoyl-CoA => Crotonoyl-CoA. Butanoyl-CoA + FAD <=> FADH2 + Crotonoyl-CoA (R01175, EC 1.3.3.6, 1.3.8.1, 1.3.8.7). Catalysed by acyl-CoA oxidase: 105685367, Acox3, ACOX1; butyryl-CoA dehydrogenase: Arc42; acyl-CoA dehydrogenase: Mcad; short-chain 2-methylacyl-CoA dehydrogenase: 105688408.
26) Crotonoyl-CoA <=> (S)-3-Hydroxybutanoyl-CoA. (S)-3-Hydroxybutanoyl-CoA <=> Crotonoyl-CoA + H2O (R03026, EC 4.2.1.17). Catalysed by enoyl-CoA hydratase: 105689950; enoyl-CoA hydratase / long-chain 3-hydroxyacyl-CoA dehydrogenase: Mtpalpha.
27) (S)-3-Hydroxybutanoyl-CoA <=> Acetoacetyl-CoA. (S)-3-Hydroxybutanoyl-CoA + NAD+ <=> Acetoacetyl-CoA + NADH + H+ (R01975, EC 1.1.1.35). Catalysed by 3-hydroxyacyl-CoA dehydrogenase: 105687555.
28) Acetoacetyl-CoA <=> Acetyl-CoA. 2 Acetyl-CoA <=> CoA + Acetoacetyl-CoA (R00238, EC 2.3.1.16, 2.3.1.9). Catalysed by acetyl-CoA C-acetyltransferase: Acat2, Acat1; acetyl-CoA acyltransferase 2: yip2; acetyl-CoA acyltransferase: Mtpbeta.

Further reactions
  Hexadecanoic acid <=> Palmitoyl-CoA. ATP + Hexadecanoic acid + CoA <=> AMP + Palmitoyl-CoA + Diphosphate (R01280, EC 6.2.1.3). Catalysed by long-chain-fatty-acid---CoA ligase: 105684255, Acsl (105689096); long-chain-fatty-acid---CoA ligase: bgm (105690699).
  L-Palmitoylcarnitine => Palmitoyl-CoA. Palmitoyl-CoA + L-Carnitine <=> CoA + L-Palmitoylcarnitine (R01923, EC 2.3.1.21). Catalysed by carnitine O-palmitoyltransferase 1, liver isoform: whd (105686425); carnitine O-palmitoyltransferase 2: CPT2 (105687318).
  Glutaryl-CoA => Crotonoyl-CoA. Glutaryl-CoA + FAD <=> FADH2 + Crotonoyl-CoA + CO2 (R02487, EC 1.3.8.6). Catalysed by glutaryl-CoA dehydrogenase: 105690978.
  cis,cis-3,6-Dodecadienoyl-CoA <=> trans,cis-Lauro-2,6-dienoyl-CoA (R04756, EC 5.3.3.8). Catalysed by Delta3-Delta2-enoyl-CoA isomerase: 105686548.
  Primary alcohol <=> Aldehyde. Primary alcohol + NAD+ <=> Aldehyde + NADH + H+ (R00623, EC 1.1.1.1). Catalysed by S-(hydroxymethyl)glutathione dehydrogenase / alcohol dehydrogenase: Fdh (105693548).
  Aldehyde <=> Fatty acid. Aldehyde + NAD+ + H2O <=> Fatty acid + NADH + H+ (R00631, EC 1.2.1.3). Catalysed by aldehyde dehydrogenase (NAD+): Aldh (105687801), 105690384; aldehyde dehydrogenase family 7 member A1: Aldh7A1 (105686414).

Modules complete in this genome
  beta-Oxidation, acyl-CoA synthesis (M00086)
  beta-Oxidation (M00087)
